One subsystem of AGORA2 uncultured Anaerotruncus sp ERR1022410, a genome-scale metabolic model of uncultured Anaerotruncus sp ERR1022410, version 2.01: 22 reactions and 40 genes.

- ATP + 2-deoxy-D-ribose -> 2-deoxy-D-ribose 5-phosphate(2-) + ADP + proton in the cytosol. Deoxyribokinase (EC 2.7.1.15), encoded by uncultured_Anaerotruncus_sp_ERR1022410.RAST.CDS.2326 or uncultured_Anaerotruncus_sp_ERR1022410.RAST.CDS.6347 or uncultured_Anaerotruncus_sp_ERR1022410.RAST.CDS.2478 or uncultured_Anaerotruncus_sp_ERR1022410.RAST.CDS.1493 or uncultured_Anaerotruncus_sp_ERR1022410.RAST.CDS.3172 or uncultured_Anaerotruncus_sp_ERR1022410.RAST.CDS.8274 or uncultured_Anaerotruncus_sp_ERR1022410.RAST.CDS.6985 or uncultured_Anaerotruncus_sp_ERR1022410.RAST.CDS.4972.
- 2-deoxy-D-ribose 5-phosphate(2-) <-> Acetaldehyde + Glyceraldehyde 3-phosphate in the cytosol. 2-Deoxy-D-ribose-5-phosphate acetaldehyde-lyase (EC 4.1.2.4), encoded by uncultured_Anaerotruncus_sp_ERR1022410.RAST.CDS.6849.
- 2-Dehydro-3-deoxy-D-gluconate 6-phosphate <-> Glyceraldehyde 3-phosphate + Pyruvate in the cytosol. 2-dehydro-3-deoxy-D-gluconate-6-phosphate (EC 4.1.2.14), encoded by uncultured_Anaerotruncus_sp_ERR1022410.RAST.CDS.3231.
- Glyceraldehyde 3-phosphate + Sedoheptulose 7-phosphate <-> D-Erythrose 4-phosphate + D-Fructose 6-phosphate in the cytosol. Transaldolase (EC 2.2.1.2), encoded by uncultured_Anaerotruncus_sp_ERR1022410.RAST.CDS.4489.
- Sedoheptulose 1,7-bisphosphate <-> Dihydroxyacetone phosphate + D-Erythrose 4-phosphate in the cytosol. Sedoheptulose 1,7-bisphosphate D-glyceraldehyde-3-phosphate-lyase (EC 4.1.2.13), encoded by (uncultured_Anaerotruncus_sp_ERR1022410.RAST.CDS.2017 or uncultured_Anaerotruncus_sp_ERR1022410.RAST.CDS.6001) or (uncultured_Anaerotruncus_sp_ERR1022410.RAST.CDS.1332 or uncultured_Anaerotruncus_sp_ERR1022410.RAST.CDS.4454).
- D-Erythrose 4-phosphate + D-xylulose 5-phosphate(2-) <-> D-Fructose 6-phosphate + Glyceraldehyde 3-phosphate in the cytosol. Transketolase (EC 2.2.1.1), encoded by (uncultured_Anaerotruncus_sp_ERR1022410.RAST.CDS.7132 or uncultured_Anaerotruncus_sp_ERR1022410.RAST.CDS.7565) or uncultured_Anaerotruncus_sp_ERR1022410.RAST.CDS.344 or (uncultured_Anaerotruncus_sp_ERR1022410.RAST.CDS.7564 or uncultured_Anaerotruncus_sp_ERR1022410.RAST.CDS.7133).
- alpha-D-Ribose 5-phosphate + D-xylulose 5-phosphate(2-) <-> Glyceraldehyde 3-phosphate + Sedoheptulose 7-phosphate in the cytosol. Transketolase (EC 2.2.1.1), encoded by (uncultured_Anaerotruncus_sp_ERR1022410.RAST.CDS.7132 or uncultured_Anaerotruncus_sp_ERR1022410.RAST.CDS.7565) or uncultured_Anaerotruncus_sp_ERR1022410.RAST.CDS.344 or (uncultured_Anaerotruncus_sp_ERR1022410.RAST.CDS.7564 or uncultured_Anaerotruncus_sp_ERR1022410.RAST.CDS.7133).
- ATP + Sedoheptulose 7-phosphate -> ADP + proton + Sedoheptulose 1,7-bisphosphate in the cytosol. ATPSedoheptulose 7-phosphate 1-phosphotransferase (EC 2.7.1.11), encoded by uncultured_Anaerotruncus_sp_ERR1022410.RAST.CDS.1997 or uncultured_Anaerotruncus_sp_ERR1022410.RAST.CDS.981 or uncultured_Anaerotruncus_sp_ERR1022410.RAST.CDS.1336 or uncultured_Anaerotruncus_sp_ERR1022410.RAST.CDS.7650 or uncultured_Anaerotruncus_sp_ERR1022410.RAST.CDS.2177 or uncultured_Anaerotruncus_sp_ERR1022410.RAST.CDS.1252.
- 2-Deoxy-D-ribose 1-phosphate <-> 2-deoxy-D-ribose 5-phosphate(2-) in the cytosol. 2-Deoxy-D-Ribose 1-Phosphate 1, 5-Phosphomutase Ec:5.4.2.7, encoded by uncultured_Anaerotruncus_sp_ERR1022410.RAST.CDS.7987.
- D-Glucose 6-phosphate + Nicotinamide adenine dinucleotide phosphate <-> 6-phospho-D-glucono-1,5-lactone + proton + Nicotinamide adenine dinucleotide phosphate - reduced in the cytosol. Glucose 6-Phosphate Dehydrogenase (EC 1.1.1.363, 1.1.1.49), encoded by uncultured_Anaerotruncus_sp_ERR1022410.RAST.CDS.2056.
- 6-phospho-D-glucono-1,5-lactone + Water -> 6-Phospho-D-gluconate + proton in the cytosol. 6-Phosphogluconolactonase (EC 3.1.1.31), encoded by uncultured_Anaerotruncus_sp_ERR1022410.RAST.CDS.300 or uncultured_Anaerotruncus_sp_ERR1022410.RAST.CDS.2057.
- 6-Phospho-D-gluconate + Nicotinamide adenine dinucleotide phosphate -> Carbon dioxide + Nicotinamide adenine dinucleotide phosphate - reduced + D-ribulose 5-phosphate(2-) in the cytosol. Phosphogluconate Dehydrogenase (EC 1.1.1.351, 1.1.1.44), encoded by uncultured_Anaerotruncus_sp_ERR1022410.RAST.CDS.2055 or uncultured_Anaerotruncus_sp_ERR1022410.RAST.CDS.2055.
- D-ribulose 5-phosphate(2-) <-> D-xylulose 5-phosphate(2-) in the cytosol. Ribulose 5-Phosphate 3-Epimerase (EC 5.1.3.1), encoded by uncultured_Anaerotruncus_sp_ERR1022410.RAST.CDS.7024 or uncultured_Anaerotruncus_sp_ERR1022410.RAST.CDS.6671.
- alpha-D-Ribose 5-phosphate <-> D-ribulose 5-phosphate(2-) in the cytosol. Ribose-5-Phosphate Isomerase (EC 5.3.1.6), encoded by uncultured_Anaerotruncus_sp_ERR1022410.RAST.CDS.345 or uncultured_Anaerotruncus_sp_ERR1022410.RAST.CDS.8130.
- 6-Phospho-D-gluconate + Nicotinamide adenine dinucleotide -> Carbon dioxide + Nicotinamide adenine dinucleotide - reduced + D-ribulose 5-phosphate(2-) in the cytosol. phosphogluconate dehydrogenase, NAD-dependent, encoded by uncultured_Anaerotruncus_sp_ERR1022410.RAST.CDS.2055.
- D-gluconate -> 2-Dehydro-3-deoxy-D-gluconate + Water in the cytosol. Gluconate dehydratase (EC 4.2.1.39), encoded by uncultured_Anaerotruncus_sp_ERR1022410.RAST.CDS.6050.
- alpha-D-Ribose 1-phosphate <-> alpha-D-Ribose 5-phosphate in the cytosol. Phosphopentomutase (EC 5.4.2.-, 5.4.2.2, 5.4.2.7), encoded by uncultured_Anaerotruncus_sp_ERR1022410.RAST.CDS.7987.
- ATP + alpha-D-Ribose 5-phosphate <-> AMP + proton + 5-Phospho-alpha-D-ribose 1-diphosphate in the cytosol. Phosphoribosylpyrophosphate Synthetase (EC 2.7.6.1), encoded by uncultured_Anaerotruncus_sp_ERR1022410.RAST.CDS.900 or uncultured_Anaerotruncus_sp_ERR1022410.RAST.CDS.4955.
- ATP + D-ribose -> ADP + proton + alpha-D-Ribose 5-phosphate in the cytosol. Ribokinase (EC 2.7.1.15), encoded by uncultured_Anaerotruncus_sp_ERR1022410.RAST.CDS.4972 or uncultured_Anaerotruncus_sp_ERR1022410.RAST.CDS.6985 or uncultured_Anaerotruncus_sp_ERR1022410.RAST.CDS.8274 or uncultured_Anaerotruncus_sp_ERR1022410.RAST.CDS.3172 or uncultured_Anaerotruncus_sp_ERR1022410.RAST.CDS.1493 or uncultured_Anaerotruncus_sp_ERR1022410.RAST.CDS.2478 or uncultured_Anaerotruncus_sp_ERR1022410.RAST.CDS.6347 or uncultured_Anaerotruncus_sp_ERR1022410.RAST.CDS.2326.
- ATP + D-ribulose -> ADP + proton + D-ribulose 5-phosphate(2-) in the cytosol. D-Ribulokinase (EC 2.7.1.47), encoded by uncultured_Anaerotruncus_sp_ERR1022410.RAST.CDS.343.
- ATP + L-Ribulose -> ADP + proton + L-Ribulose 5-phosphate in the cytosol. L-ribulokinase (L-ribulose) (EC 2.7.1.16), encoded by uncultured_Anaerotruncus_sp_ERR1022410.RAST.CDS.343.
- ATP + D-xylulose -> ADP + proton + D-xylulose 5-phosphate(2-) in the cytosol. Xylulokinase (EC 2.7.1.17), encoded by uncultured_Anaerotruncus_sp_ERR1022410.RAST.CDS.5402.

Genes: uncultured_Anaerotruncus_sp_ERR1022410.RAST.CDS.2326, uncultured_Anaerotruncus_sp_ERR1022410.RAST.CDS.6347, uncultured_Anaerotruncus_sp_ERR1022410.RAST.CDS.2478, uncultured_Anaerotruncus_sp_ERR1022410.RAST.CDS.1493, uncultured_Anaerotruncus_sp_ERR1022410.RAST.CDS.3172, uncultured_Anaerotruncus_sp_ERR1022410.RAST.CDS.8274, uncultured_Anaerotruncus_sp_ERR1022410.RAST.CDS.6985, uncultured_Anaerotruncus_sp_ERR1022410.RAST.CDS.4972, uncultured_Anaerotruncus_sp_ERR1022410.RAST.CDS.6849, uncultured_Anaerotruncus_sp_ERR1022410.RAST.CDS.3231, uncultured_Anaerotruncus_sp_ERR1022410.RAST.CDS.2017, uncultured_Anaerotruncus_sp_ERR1022410.RAST.CDS.6001, uncultured_Anaerotruncus_sp_ERR1022410.RAST.CDS.1332, uncultured_Anaerotruncus_sp_ERR1022410.RAST.CDS.4454, uncultured_Anaerotruncus_sp_ERR1022410.RAST.CDS.2056, uncultured_Anaerotruncus_sp_ERR1022410.RAST.CDS.6050, uncultured_Anaerotruncus_sp_ERR1022410.RAST.CDS.2055, uncultured_Anaerotruncus_sp_ERR1022410.RAST.CDS.1997, uncultured_Anaerotruncus_sp_ERR1022410.RAST.CDS.981, uncultured_Anaerotruncus_sp_ERR1022410.RAST.CDS.1336, uncultured_Anaerotruncus_sp_ERR1022410.RAST.CDS.7650, uncultured_Anaerotruncus_sp_ERR1022410.RAST.CDS.2177, uncultured_Anaerotruncus_sp_ERR1022410.RAST.CDS.1252, uncultured_Anaerotruncus_sp_ERR1022410.RAST.CDS.300, uncultured_Anaerotruncus_sp_ERR1022410.RAST.CDS.2057, uncultured_Anaerotruncus_sp_ERR1022410.RAST.CDS.7987, uncultured_Anaerotruncus_sp_ERR1022410.RAST.CDS.900, uncultured_Anaerotruncus_sp_ERR1022410.RAST.CDS.4955, uncultured_Anaerotruncus_sp_ERR1022410.RAST.CDS.343, uncultured_Anaerotruncus_sp_ERR1022410.RAST.CDS.7024, uncultured_Anaerotruncus_sp_ERR1022410.RAST.CDS.6671, uncultured_Anaerotruncus_sp_ERR1022410.RAST.CDS.345, uncultured_Anaerotruncus_sp_ERR1022410.RAST.CDS.8130, uncultured_Anaerotruncus_sp_ERR1022410.RAST.CDS.4489, uncultured_Anaerotruncus_sp_ERR1022410.RAST.CDS.7132, uncultured_Anaerotruncus_sp_ERR1022410.RAST.CDS.7565, uncultured_Anaerotruncus_sp_ERR1022410.RAST.CDS.344, uncultured_Anaerotruncus_sp_ERR1022410.RAST.CDS.7564, uncultured_Anaerotruncus_sp_ERR1022410.RAST.CDS.7133, uncultured_Anaerotruncus_sp_ERR1022410.RAST.CDS.5402

Subsystem: Pentose phosphate pathway